Organism: Fermentimonas caenicola. Proteins placed by automatic annotation (unreviewed entries).

Sub-pathway: UDP-alpha-D-glucuronate from UDP-alpha-D-glucose
Step 1 of 1: UDP-glucose 6-dehydrogenase (EC 1.1.1.22). Genes: udg (ING2E5B_0264, A0A098BWK1)
  UDP-alpha-D-glucose + 2 NAD(+) + H2O = UDP-alpha-D-glucuronate + 2 NADH + 3 H(+) [RHEA:23596]

Pathway: UDP-alpha-D-glucuronate biosynthesis (nucleotide-sugar biosynthesis) in Fermentimonas caenicola.
